7,8-dihydroneopterin triphosphate biosynthesis in Lonepinella koalarum

Class: Cofactor biosynthesis. Proteins placed by automatic annotation (unreviewed entries).

Sub-pathway: 7,8-dihydroneopterin triphosphate from GTP
Step 1 of 1: GTP cyclohydrolase I (EC 3.5.4.16). Genes: folE (EV692_1895, A0A4R1KSW6)
  GTP + H2O = 7,8-dihydroneopterin 3'-triphosphate + formate + H(+) [RHEA:17473]
